Haecon_GEMv08 (haecon-GEM): Transport reactions (part 8 of 18)
Organism: Haemonchus contortus
3898 reactions and 266 genes.

1294. NADPH:NAD+ oxidoreductase (MAR04271)
   NADH [mitochondria] + NADP+ [mitochondria] + H+ [inner mitochondria] → H+ [mitochondria] + NAD+ [mitochondria] + NADPH [mitochondria]
   Genes: V3C99_017362
   Evidence: PMID 10216162, 12223207

1295. MAR09581
   guanidine [cytosol] ⇌ guanidine [extracellular]
   Genes: V3C99_005356

1296. MAR09583
   metformin [cytosol] ⇌ metformin [extracellular]
   Genes: V3C99_005356

1297. MAR09585
   H+ [cytosol] + quinidine [extracellular] → H+ [extracellular] + quinidine [cytosol]
   Genes: V3C99_007536

1298. MAR09586
   Mg2+ [extracellular] → Mg2+ [cytosol]
   Genes: V3C99_008535

1299. MAR09587
   Cu2+ [extracellular] → Cu2+ [cytosol]
   Genes: V3C99_006371 or V3C99_012719

1300. MAR00004
   1-acylglycerol-chylomicron pool [extracellular] → 1-acylglycerol-chylomicron pool [cytosol]

1301. MAR00009
   1-acylglycerol-VLDL pool [extracellular] → 1-acylglycerol-VLDL pool [cytosol]

1302. MAR00015
   NEFA blood pool in → 0.0048 (10Z)-heptadecenoic acid + 0.0016 (11Z,14Z)-eicosadienoic acid + 0.0016 (11Z,14Z,17Z)-eicosatrienoic acid + 0.0001 (13Z)-eicosenoic acid + 0.0001 (13Z)-octadecenoic acid + 0.0001 (13Z,16Z)-docosadienoic acid + 0.0001 (4Z,7Z,10Z,13Z,16Z)-DPA + 0.0001 (6Z,9Z)-octadecadienoic acid + 0.0001 (6Z,9Z,12Z,15Z,18Z)-TPA + 0.0001 (6Z,9Z,12Z,15Z,18Z,21Z)-THA + 0.0001 (7Z)-octadecenoic acid + 0.0001 (7Z)-tetradecenoic acid + 0.0001 (9E)-tetradecenoic acid + 0.0001 (9Z,12Z,15Z,18Z)-TTA + 0.0001 (9Z,12Z,15Z,18Z,21Z)-TPA + 0.0001 10,13,16,19-docosatetraenoic acid + 0.0001 10,13,16-docosatriynoic acid + 0.0001 12,15,18,21-tetracosatetraenoic acid + 0.0001 13,16,19-docosatrienoic acid + 0.0001 7-palmitoleic acid + 0.0001 8,11-eicosadienoic acid + 0.0001 9-eicosenoic acid + 0.0001 9-heptadecylenic acid + 0.0017 adrenic acid + 0.0137 arachidonate + 0.0007 behenic acid + 0.0005 cerotic acid + 0.0001 cis-cetoleic acid + 0.0002 cis-erucic acid + 0.0001 cis-gondoic acid + 0.0001 cis-vaccenic acid + 0.0046 DHA + 0.0025 dihomo-gamma-linolenate + 0.0019 DPA + 0.0011 eicosanoate + 0.0001 elaidate + 0.002 EPA + 0.0048 gamma-linolenate + 0.0001 heneicosanoic acid + 0.0034 lauric acid + 0.0012 lignocerate + 0.071 linoleate + 0.0005 linolenate + 0.0056 margaric acid + 0.0005 mead acid + 0.0283 myristic acid + 0.0003 nervonic acid + 0.0001 nonadecylic acid + 0.3746 oleate + 0.0001 omega-3-arachidonic acid + 0.2949 palmitate + 0.0686 palmitolate + 0.003 pentadecylic acid + 0.0001 physeteric acid + 0.1031 stearate + 0.0001 stearidonic acid + 0.0002 tricosanoic acid + 0.0001 tridecylic acid + 0.0001 ximenic acid  (extracellular)

1303. MAR00240
   (10Z)-heptadecenoic acid [extracellular] → (10Z)-heptadecenoic acid [cytosol]
   Genes: V3C99_001936 or V3C99_005615 or V3C99_008969 or V3C99_009717

1304. MAR00243
   (10Z)-heptadecenoic acid [cytosol] + ATP [cytosol] + H2O [cytosol] → (10Z)-heptadecenoic acid [extracellular] + ADP [cytosol] + H+ [cytosol] + Pi [cytosol]
   Genes: V3C99_003397

1305. MAR00428
   (11Z,14Z)-eicosadienoic acid [extracellular] → (11Z,14Z)-eicosadienoic acid [cytosol]
   Genes: V3C99_001936 or V3C99_005615 or V3C99_008969 or V3C99_009717

1306. MAR00431
   (11Z,14Z)-eicosadienoic acid [cytosol] + ATP [cytosol] + H2O [cytosol] → (11Z,14Z)-eicosadienoic acid [extracellular] + ADP [cytosol] + H+ [cytosol] + Pi [cytosol]
   Genes: V3C99_003397

1307. MAR00380
   (11Z,14Z,17Z)-eicosatrienoic acid [extracellular] → (11Z,14Z,17Z)-eicosatrienoic acid [cytosol]
   Genes: V3C99_001936 or V3C99_005615 or V3C99_008969 or V3C99_009717

1308. MAR00383
   (11Z,14Z,17Z)-eicosatrienoic acid [cytosol] + ATP [cytosol] + H2O [cytosol] → (11Z,14Z,17Z)-eicosatrienoic acid [extracellular] + ADP [cytosol] + H+ [cytosol] + Pi [cytosol]
   Genes: V3C99_003397

1309. MAR00288
   (13Z)-eicosenoic acid [extracellular] → (13Z)-eicosenoic acid [cytosol]
   Genes: V3C99_001936 or V3C99_005615 or V3C99_008969 or V3C99_009717

1310. MAR00291
   (13Z)-eicosenoic acid [cytosol] + ATP [cytosol] + H2O [cytosol] → (13Z)-eicosenoic acid [extracellular] + ADP [cytosol] + H+ [cytosol] + Pi [cytosol]
   Genes: V3C99_003397

1311. MAR00254
   (13Z)-octadecenoic acid [extracellular] → (13Z)-octadecenoic acid [cytosol]
   Genes: V3C99_001936 or V3C99_005615 or V3C99_008969 or V3C99_009717

1312. MAR00257
   (13Z)-octadecenoic acid [cytosol] + ATP [cytosol] + H2O [cytosol] → (13Z)-octadecenoic acid [extracellular] + ADP [cytosol] + H+ [cytosol] + Pi [cytosol]
   Genes: V3C99_003397

1313. MAR00432
   (13Z,16Z)-docosadienoic acid [extracellular] → (13Z,16Z)-docosadienoic acid [cytosol]
   Genes: V3C99_001936 or V3C99_005615 or V3C99_008969 or V3C99_009717

1314. MAR00435
   (13Z,16Z)-docosadienoic acid [cytosol] + ATP [cytosol] + H2O [cytosol] → (13Z,16Z)-docosadienoic acid [extracellular] + ADP [cytosol] + H+ [cytosol] + Pi [cytosol]
   Genes: V3C99_003397

1315. MAR00424
   (4Z,7Z,10Z,13Z,16Z)-DPA [extracellular] → (4Z,7Z,10Z,13Z,16Z)-DPA [cytosol]
   Genes: V3C99_001936 or V3C99_005615 or V3C99_008969 or V3C99_009717

1316. MAR00427
   (4Z,7Z,10Z,13Z,16Z)-DPA [cytosol] + ATP [cytosol] + H2O [cytosol] → (4Z,7Z,10Z,13Z,16Z)-DPA [extracellular] + ADP [cytosol] + H+ [cytosol] + Pi [cytosol]
   Genes: V3C99_003397

1317. MAR00274
   (6Z,9Z)-octadecadienoic acid [extracellular] → (6Z,9Z)-octadecadienoic acid [cytosol]
   Genes: V3C99_001936 or V3C99_005615 or V3C99_008969 or V3C99_009717

1318. MAR00277
   (6Z,9Z)-octadecadienoic acid [cytosol] + ATP [cytosol] + H2O [cytosol] → (6Z,9Z)-octadecadienoic acid [extracellular] + ADP [cytosol] + H+ [cytosol] + Pi [cytosol]
   Genes: V3C99_003397

1319. MAR00420
   (6Z,9Z,12Z,15Z,18Z)-TPA [extracellular] → (6Z,9Z,12Z,15Z,18Z)-TPA [cytosol]
   Genes: V3C99_001936 or V3C99_005615 or V3C99_008969 or V3C99_009717

1320. MAR00423
   (6Z,9Z,12Z,15Z,18Z)-TPA [cytosol] + ATP [cytosol] + H2O [cytosol] → (6Z,9Z,12Z,15Z,18Z)-TPA [extracellular] + ADP [cytosol] + H+ [cytosol] + Pi [cytosol]
   Genes: V3C99_003397

1321. MAR00372
   (6Z,9Z,12Z,15Z,18Z,21Z)-THA [extracellular] → (6Z,9Z,12Z,15Z,18Z,21Z)-THA [cytosol]
   Genes: V3C99_001936 or V3C99_005615 or V3C99_008969 or V3C99_009717

1322. MAR00375
   (6Z,9Z,12Z,15Z,18Z,21Z)-THA [cytosol] + ATP [cytosol] + H2O [cytosol] → (6Z,9Z,12Z,15Z,18Z,21Z)-THA [extracellular] + ADP [cytosol] + H+ [cytosol] + Pi [cytosol]
   Genes: V3C99_003397

1323. MAR00270
   (7Z)-octadecenoic acid [extracellular] → (7Z)-octadecenoic acid [cytosol]
   Genes: V3C99_001936 or V3C99_005615 or V3C99_008969 or V3C99_009717

1324. MAR00273
   (7Z)-octadecenoic acid [cytosol] + ATP [cytosol] + H2O [cytosol] → (7Z)-octadecenoic acid [extracellular] + ADP [cytosol] + H+ [cytosol] + Pi [cytosol]
   Genes: V3C99_003397

1325. MAR00203
   (7Z)-tetradecenoic acid [extracellular] → (7Z)-tetradecenoic acid [cytosol]
   Genes: V3C99_001936 or V3C99_005615 or V3C99_008969 or V3C99_009717

1326. MAR00207
   (7Z)-tetradecenoic acid [cytosol] + ATP [cytosol] + H2O [cytosol] → (7Z)-tetradecenoic acid [extracellular] + ADP [cytosol] + H+ [cytosol] + Pi [cytosol]
   Genes: V3C99_003397

1327. MAR00199
   (9E)-tetradecenoic acid [extracellular] → (9E)-tetradecenoic acid [cytosol]
   Genes: V3C99_001936 or V3C99_005615 or V3C99_008969 or V3C99_009717

1328. MAR00202
   (9E)-tetradecenoic acid [cytosol] + ATP [cytosol] + H2O [cytosol] → (9E)-tetradecenoic acid [extracellular] + ADP [cytosol] + H+ [cytosol] + Pi [cytosol]
   Genes: V3C99_003397

1329. MAR00416
   (9Z,12Z,15Z,18Z)-TTA [extracellular] → (9Z,12Z,15Z,18Z)-TTA [cytosol]
   Genes: V3C99_001936 or V3C99_005615 or V3C99_008969 or V3C99_009717

1330. MAR00419
   (9Z,12Z,15Z,18Z)-TTA [cytosol] + ATP [cytosol] + H2O [cytosol] → (9Z,12Z,15Z,18Z)-TTA [extracellular] + ADP [cytosol] + H+ [cytosol] + Pi [cytosol]
   Genes: V3C99_003397

1331. MAR00368
   (9Z,12Z,15Z,18Z,21Z)-TPA [extracellular] → (9Z,12Z,15Z,18Z,21Z)-TPA [cytosol]
   Genes: V3C99_001936 or V3C99_005615 or V3C99_008969 or V3C99_009717

1332. MAR00371
   (9Z,12Z,15Z,18Z,21Z)-TPA [cytosol] + ATP [cytosol] + H2O [cytosol] → (9Z,12Z,15Z,18Z,21Z)-TPA [extracellular] + ADP [cytosol] + H+ [cytosol] + Pi [cytosol]
   Genes: V3C99_003397

1333. MAR00388
   10,13,16,19-docosatetraenoic acid [extracellular] → 10,13,16,19-docosatetraenoic acid [cytosol]
   Genes: V3C99_001936 or V3C99_005615 or V3C99_008969 or V3C99_009717

1334. MAR00391
   10,13,16,19-docosatetraenoic acid [cytosol] + ATP [cytosol] + H2O [cytosol] → 10,13,16,19-docosatetraenoic acid [extracellular] + ADP [cytosol] + H+ [cytosol] + Pi [cytosol]
   Genes: V3C99_003397

1335. MAR00436
   10,13,16-docosatriynoic acid [extracellular] → 10,13,16-docosatriynoic acid [cytosol]
   Genes: V3C99_001936 or V3C99_005615 or V3C99_008969 or V3C99_009717

1336. MAR00439
   10,13,16-docosatriynoic acid [cytosol] + ATP [cytosol] + H2O [cytosol] → 10,13,16-docosatriynoic acid [extracellular] + ADP [cytosol] + H+ [cytosol] + Pi [cytosol]
   Genes: V3C99_003397

1337. MAR00392
   12,15,18,21-tetracosatetraenoic acid [extracellular] → 12,15,18,21-tetracosatetraenoic acid [cytosol]
   Genes: V3C99_001936 or V3C99_005615 or V3C99_008969 or V3C99_009717

1338. MAR00395
   12,15,18,21-tetracosatetraenoic acid [cytosol] + ATP [cytosol] + H2O [cytosol] → 12,15,18,21-tetracosatetraenoic acid [extracellular] + ADP [cytosol] + H+ [cytosol] + Pi [cytosol]
   Genes: V3C99_003397

1339. MAR00384
   13,16,19-docosatrienoic acid [extracellular] → 13,16,19-docosatrienoic acid [cytosol]
   Genes: V3C99_001936 or V3C99_005615 or V3C99_008969 or V3C99_009717

1340. MAR00387
   13,16,19-docosatrienoic acid [cytosol] + ATP [cytosol] + H2O [cytosol] → 13,16,19-docosatrienoic acid [extracellular] + ADP [cytosol] + H+ [cytosol] + Pi [cytosol]
   Genes: V3C99_003397

1341. MAR00232
   7-palmitoleic acid [extracellular] → 7-palmitoleic acid [cytosol]
   Genes: V3C99_001936 or V3C99_005615 or V3C99_008969 or V3C99_009717

1342. MAR00235
   7-palmitoleic acid [cytosol] + ATP [cytosol] + H2O [cytosol] → 7-palmitoleic acid [extracellular] + ADP [cytosol] + H+ [cytosol] + Pi [cytosol]
   Genes: V3C99_003397

1343. MAR00300
   8,11-eicosadienoic acid [extracellular] → 8,11-eicosadienoic acid [cytosol]
   Genes: V3C99_001936 or V3C99_005615 or V3C99_008969 or V3C99_009717

1344. MAR00303
   8,11-eicosadienoic acid [cytosol] + ATP [cytosol] + H2O [cytosol] → 8,11-eicosadienoic acid [extracellular] + ADP [cytosol] + H+ [cytosol] + Pi [cytosol]
   Genes: V3C99_003397

1345. MAR00296
   9-eicosenoic acid [extracellular] → 9-eicosenoic acid [cytosol]
   Genes: V3C99_001936 or V3C99_005615 or V3C99_008969 or V3C99_009717

1346. MAR00299
   9-eicosenoic acid [cytosol] + ATP [cytosol] + H2O [cytosol] → 9-eicosenoic acid [extracellular] + ADP [cytosol] + H+ [cytosol] + Pi [cytosol]
   Genes: V3C99_003397

1347. MAR00244
   9-heptadecylenic acid [extracellular] → 9-heptadecylenic acid [cytosol]
   Genes: V3C99_001936 or V3C99_005615 or V3C99_008969 or V3C99_009717

1348. MAR00247
   9-heptadecylenic acid [cytosol] + ATP [cytosol] + H2O [cytosol] → 9-heptadecylenic acid [extracellular] + ADP [cytosol] + H+ [cytosol] + Pi [cytosol]
   Genes: V3C99_003397

1349. MAR00412
   adrenic acid [extracellular] → adrenic acid [cytosol]
   Genes: V3C99_001936 or V3C99_005615 or V3C99_008969 or V3C99_009717

1350. MAR00415
   adrenic acid [cytosol] + ATP [cytosol] + H2O [cytosol] → ADP [cytosol] + adrenic acid [extracellular] + H+ [cytosol] + Pi [cytosol]
   Genes: V3C99_003397

1351. MAR08944
   adrenic acid [extracellular] + Na+ [extracellular] → adrenic acid [cytosol] + Na+ [cytosol]
   Genes: V3C99_008969 or V3C99_009717

1352. MAR00408
   arachidonate [extracellular] → arachidonate [cytosol]
   Genes: V3C99_001936 or V3C99_005615 or V3C99_008969 or V3C99_009717
   Evidence: PMID 12883891, 12856180, 11023036, 1554704, 18021224, 4553030, 793184, 8725559, 8781017, 12739169

1353. MAR00411
   arachidonate [cytosol] + ATP [cytosol] + H2O [cytosol] → ADP [cytosol] + arachidonate [extracellular] + H+ [cytosol] + Pi [cytosol]
   Genes: V3C99_003397
   Evidence: PMID 16858612

1354. MAR08943
   arachidonate [extracellular] + Na+ [extracellular] → arachidonate [cytosol] + Na+ [cytosol]
   Genes: V3C99_008969 or V3C99_009717

1355. MAR00984
   arachidonate [cytosol] ⇌ arachidonate [nucleus]

1356. ATP-Binding Cassette (ABC) Tcdb:3.A.1.203.3 (MAR02424)
   arachidonate [cytosol] + ATP [cytosol] + H2O [cytosol] → ADP [cytosol] + arachidonate [peroxisome] + H+ [cytosol] + Pi [cytosol]
   Genes: V3C99_010006
   Evidence: PMID 18619829

1357. Arachidonate (N-C18:1) Transport by FATP (MAR09870)
   arachidonate [extracellular] + ATP [cytosol] + CoA [cytosol] → AMP [cytosol] + arachidonyl-CoA [cytosol] + PPi [cytosol]
   Genes: V3C99_008969 or V3C99_009717

1358. MAR03014
   arachidonyl-CoA [cytosol] + ATP [cytosol] + H2O [cytosol] → ADP [cytosol] + arachidonyl-CoA [peroxisome] + H+ [cytosol] + Pi [cytosol]
   Genes: V3C99_002769 or V3C99_004355 or V3C99_006614 or V3C99_006806 or V3C99_010006 or V3C99_015025
   Evidence: PMID 18619829

1359. Fatty Acid Intracellular Transport (MAR00077)
   arachidonyl-CoA [cytosol] ⇌ arachidonyl-CoA [peroxisome]

1360. MAR00312
   behenic acid [extracellular] → behenic acid [cytosol]
   Genes: V3C99_001936 or V3C99_005615 or V3C99_008969 or V3C99_009717

1361. MAR00317
   ATP [cytosol] + behenic acid [cytosol] + H2O [cytosol] → ADP [cytosol] + behenic acid [extracellular] + H+ [cytosol] + Pi [cytosol]
   Genes: V3C99_003397

1362. MAR00340
   cerotic acid [extracellular] → cerotic acid [cytosol]
   Genes: V3C99_001936 or V3C99_005615 or V3C99_008969 or V3C99_009717

1363. MAR00343
   ATP [cytosol] + cerotic acid [cytosol] + H2O [cytosol] → ADP [cytosol] + cerotic acid [extracellular] + H+ [cytosol] + Pi [cytosol]
   Genes: V3C99_003397

1364. MAR00322
   cis-cetoleic acid [extracellular] → cis-cetoleic acid [cytosol]
   Genes: V3C99_001936 or V3C99_005615 or V3C99_008969 or V3C99_009717

1365. MAR00325
   ATP [cytosol] + cis-cetoleic acid [cytosol] + H2O [cytosol] → ADP [cytosol] + cis-cetoleic acid [extracellular] + H+ [cytosol] + Pi [cytosol]
   Genes: V3C99_003397

1366. MAR00318
   cis-erucic acid [extracellular] → cis-erucic acid [cytosol]
   Genes: V3C99_001936 or V3C99_005615 or V3C99_008969 or V3C99_009717

1367. MAR00321
   ATP [cytosol] + cis-erucic acid [cytosol] + H2O [cytosol] → ADP [cytosol] + cis-erucic acid [extracellular] + H+ [cytosol] + Pi [cytosol]
   Genes: V3C99_003397

1368. MAR00292
   cis-gondoic acid [extracellular] → cis-gondoic acid [cytosol]
   Genes: V3C99_001936 or V3C99_005615 or V3C99_008969 or V3C99_009717

1369. MAR00295
   ATP [cytosol] + cis-gondoic acid [cytosol] + H2O [cytosol] → ADP [cytosol] + cis-gondoic acid [extracellular] + H+ [cytosol] + Pi [cytosol]
   Genes: V3C99_003397

1370. Transport of 11-Cis-Eicosenoate, Active (MAR11577)
   ATP [cytosol] + cis-gondoic acid [extracellular] + H2O [cytosol] → ADP [cytosol] + cis-gondoic acid [cytosol] + H+ [cytosol] + Pi [cytosol]
   Genes: V3C99_008969 or V3C99_009717
   Evidence: PMID 16868315, 17901542, 16357361, 17495600

1371. MAR00258
   cis-vaccenic acid [extracellular] → cis-vaccenic acid [cytosol]
   Genes: V3C99_001936 or V3C99_005615 or V3C99_008969 or V3C99_009717

1372. MAR00261
   ATP [cytosol] + cis-vaccenic acid [cytosol] + H2O [cytosol] → ADP [cytosol] + cis-vaccenic acid [extracellular] + H+ [cytosol] + Pi [cytosol]
   Genes: V3C99_003397

1373. MAR00376
   DHA [extracellular] → DHA [cytosol]
   Genes: V3C99_001936 or V3C99_005615 or V3C99_008969 or V3C99_009717

1374. MAR00379
   ATP [cytosol] + DHA [cytosol] + H2O [cytosol] → ADP [cytosol] + DHA [extracellular] + H+ [cytosol] + Pi [cytosol]
   Genes: V3C99_003397

1375. MAR08945
   DHA [extracellular] + Na+ [extracellular] → DHA [cytosol] + Na+ [cytosol]
   Genes: V3C99_008969 or V3C99_009717

1376. MAR00364
   DPA [extracellular] → DPA [cytosol]
   Genes: V3C99_001936 or V3C99_005615 or V3C99_008969 or V3C99_009717

1377. MAR00367
   ATP [cytosol] + DPA [cytosol] + H2O [cytosol] → ADP [cytosol] + DPA [extracellular] + H+ [cytosol] + Pi [cytosol]
   Genes: V3C99_003397

1378. MAR00282
   eicosanoate [extracellular] → eicosanoate [cytosol]
   Genes: V3C99_001936 or V3C99_005615 or V3C99_008969 or V3C99_009717

1379. MAR00287
   ATP [cytosol] + eicosanoate [cytosol] + H2O [cytosol] → ADP [cytosol] + eicosanoate [extracellular] + H+ [cytosol] + Pi [cytosol]
   Genes: V3C99_003397

1380. MAR08942
   eicosanoate [extracellular] + Na+ [extracellular] → eicosanoate [cytosol] + Na+ [cytosol]
   Genes: V3C99_008969 or V3C99_009717

1381. Uptake of Arachidate (MAR07807)
   ATP [cytosol] + CoA [cytosol] + eicosanoate [extracellular] → AMP [cytosol] + eicosanoyl-CoA [cytosol] + PPi [cytosol]
   Evidence: PMID 10518211, 20086080, 12856180, 26635907

1382. Fatty Acid Intracellular Transport (MAR00075)
   eicosanoyl-CoA [cytosol] ⇌ eicosanoyl-CoA [peroxisome]

1383. MAR00266
   elaidate [extracellular] → elaidate [cytosol]
   Genes: V3C99_001936 or V3C99_005615 or V3C99_008969 or V3C99_009717
   Evidence: PMID 12856180, 12883891, 11023036, 1554704, 18021224, 4553030, 793184, 8725559, 8781017, 12739169

1384. MAR00269
   ATP [cytosol] + elaidate [cytosol] + H2O [cytosol] → ADP [cytosol] + elaidate [extracellular] + H+ [cytosol] + Pi [cytosol]
   Genes: V3C99_003397
   Evidence: PMID 16858612

1385. MAR00360
   EPA [extracellular] → EPA [cytosol]
   Genes: V3C99_001936 or V3C99_005615 or V3C99_008969 or V3C99_009717

1386. MAR00363
   ATP [cytosol] + EPA [cytosol] + H2O [cytosol] → ADP [cytosol] + EPA [extracellular] + H+ [cytosol] + Pi [cytosol]
   Genes: V3C99_003397

1387. MAR02575
   EPA [cytosol] ⇌ EPA [peroxisome]

1388. MAR02564
   EPA [cytosol] ⇌ EPA [nucleus]

1389. MAR02569
   EPA [cytosol] ⇌ EPA [endoplasmic reticulum]

1390. MAR00308
   heneicosanoic acid [extracellular] → heneicosanoic acid [cytosol]
   Genes: V3C99_001936 or V3C99_005615 or V3C99_008969 or V3C99_009717

1391. MAR00311
   ATP [cytosol] + H2O [cytosol] + heneicosanoic acid [cytosol] → ADP [cytosol] + H+ [cytosol] + heneicosanoic acid [extracellular] + Pi [cytosol]
   Genes: V3C99_003397

1392. MAR00187
   lauric acid [extracellular] → lauric acid [cytosol]
   Genes: V3C99_001936 or V3C99_005615 or V3C99_008969 or V3C99_009717
   Evidence: PMID 12856180, 12883891, 11023036, 1554704, 18021224, 4553030, 793184, 8725559, 8781017, 12739169

1393. MAR00190
   ATP [cytosol] + H2O [cytosol] + lauric acid [cytosol] → ADP [cytosol] + H+ [cytosol] + lauric acid [extracellular] + Pi [cytosol]
   Genes: V3C99_001529 or V3C99_003397 or V3C99_005391 or V3C99_005458 or V3C99_017324
   Evidence: PMID 16858612

1394. MAR00330
   lignocerate [extracellular] → lignocerate [cytosol]
   Genes: V3C99_001936 or V3C99_005615 or V3C99_008969 or V3C99_009717
   Evidence: PMID 12856180, 12883891, 11023036, 1554704, 18021224, 4553030, 793184, 8725559, 8781017, 12739169

1395. MAR00335
   ATP [cytosol] + H2O [cytosol] + lignocerate [cytosol] → ADP [cytosol] + H+ [cytosol] + lignocerate [extracellular] + Pi [cytosol]
   Genes: V3C99_003397
   Evidence: PMID 16858612

1396. MAR08946
   lignocerate [extracellular] + Na+ [extracellular] → lignocerate [cytosol] + Na+ [cytosol]
   Genes: V3C99_008969 or V3C99_009717

1397. Lignocerate Transport by FATP (MAR09894)
   ATP [cytosol] + CoA [cytosol] + lignocerate [extracellular] → AMP [cytosol] + PPi [cytosol] + tetracosanoyl-CoA [cytosol]
   Genes: V3C99_008969 or V3C99_009717

1398. MAR03019
   tetracosanoyl-CoA [cytosol] ⇌ tetracosanoyl-CoA [peroxisome]
   Genes: V3C99_010006

1399. Transport of Lignocericyl Coenzyme A from Cytosol to Peroxisome. (MAR06596)
   ATP [cytosol] + H2O [cytosol] + tetracosanoyl-CoA [cytosol] → ADP [cytosol] + H+ [cytosol] + Pi [cytosol] + tetracosanoyl-CoA [peroxisome]
   Genes: V3C99_010006
   Evidence: PMID 17039367, 11248239, 18854420

1400. MAR00396
   linoleate [extracellular] → linoleate [cytosol]
   Genes: V3C99_001936 or V3C99_005615 or V3C99_008969 or V3C99_009717
   Evidence: PMID 12883891, 12856180, 11023036, 1554704, 18021224, 4553030, 793184, 8725559, 8781017, 12739169

1401. MAR00399
   ATP [cytosol] + H2O [cytosol] + linoleate [cytosol] → ADP [cytosol] + H+ [cytosol] + linoleate [extracellular] + Pi [cytosol]
   Genes: V3C99_003397
   Evidence: PMID 16858612

1402. Uptake of Linoleic Acid (MAR07152)
   ATP [cytosol] + CoA [cytosol] + linoleate [extracellular] → AMP [cytosol] + linoleoyl-CoA [cytosol] + PPi [cytosol]
   Genes: V3C99_008969 or V3C99_009717
   Evidence: PMID 10518211, 20086080, 12856180, 26635907

1403. MAR03013
   ATP [cytosol] + H2O [cytosol] + linoleoyl-CoA [cytosol] → ADP [cytosol] + H+ [cytosol] + linoleoyl-CoA [peroxisome] + Pi [cytosol]
   Genes: V3C99_002769 or V3C99_004355 or V3C99_006614 or V3C99_006806 or V3C99_010006 or V3C99_015025
   Evidence: PMID 18619829

1404. Transport Reaction (MAR02331)
   linoleoyl-CoA [cytosol] ⇌ linoleoyl-CoA [endoplasmic reticulum]
   Evidence: PMID 17466261

1405. MAR00017
   SMCFA-blood-pool → 0.125 butyrate + 0.125 decanoic acid + 0.125 heptylic acid + 0.125 hexanoic acid + 0.125 nonanoic acid + 0.125 octanoic acid + 0.125 undecylic acid + 0.125 valeric acid  (extracellular)

1406. MAR00179
   decanoic acid [extracellular] ⇌ decanoic acid [cytosol]
   Genes: V3C99_001936 or V3C99_005615 or V3C99_008969 or V3C99_009717
   Evidence: PMID 12856180, 12883891, 11023036, 1554704, 18021224, 4553030, 793184, 8725559, 8781017, 12739169

1407. ATP-Binding Cassette (ABC) Tcdb:3.A.1.211.1 (MAR02386)
   ATP [cytosol] + decanoic acid [cytosol] + H2O [cytosol] → ADP [cytosol] + decanoic acid [extracellular] + H+ [cytosol] + Pi [cytosol]
   Genes: V3C99_003397
   Evidence: PMID 16858612

1408. MAR00170
   heptylic acid [extracellular] ⇌ heptylic acid [cytosol]
   Genes: V3C99_001936 or V3C99_005615 or V3C99_008969 or V3C99_009717

1409. MAR00167
   hexanoic acid [extracellular] ⇌ hexanoic acid [cytosol]
   Genes: V3C99_001936 or V3C99_005615 or V3C99_008969 or V3C99_009717

1410. Transport of Hexanoate (N-C6:0), Mitochondrial (MAR11290)
   hexanoic acid [mitochondria] ⇌ hexanoic acid [cytosol]

1411. Transport of Hexanoate (N-C6:0), Peroxisome (MAR11291)
   hexanoic acid [peroxisome] ⇌ hexanoic acid [cytosol]

1412. MAR00176
   nonanoic acid [extracellular] ⇌ nonanoic acid [cytosol]
   Genes: V3C99_001936 or V3C99_005615 or V3C99_008969 or V3C99_009717

1413. MAR00173
   octanoic acid [extracellular] ⇌ octanoic acid [cytosol]
   Genes: V3C99_001936 or V3C99_005615 or V3C99_008969 or V3C99_009717

1414. MAR00183
   undecylic acid [extracellular] ⇌ undecylic acid [cytosol]
   Genes: V3C99_001936 or V3C99_005615 or V3C99_008969 or V3C99_009717

1415. MAR00164
   valeric acid [extracellular] ⇌ valeric acid [cytosol]
   Genes: V3C99_001936 or V3C99_005615 or V3C99_008969 or V3C99_009717

1416. MAR00019
   cholesterol-ester pool [extracellular] → cholesterol-ester pool [lysosome]
   Genes: V3C99_001444

1417. MAR03597
   cholesterol-ester pool [lysosome] → cholesterol-ester pool [endoplasmic reticulum]

1418. MAR00020
   cholesterol-ester pool [cytosol] ⇌ cholesterol-ester pool [endoplasmic reticulum]

1419. MAR00440
   phytanic acid [extracellular] ⇌ phytanic acid [cytosol]

1420. MAR03478
   phytanic acid [cytosol] → phytanic acid [peroxisome]

1421. MAR00470
   ATP [cytosol] + bile-PC pool [cytosol] + H2O [cytosol] → ADP [cytosol] + bile-PC pool [extracellular] + H+ [cytosol] + Pi [cytosol]
   Genes: V3C99_006669 or V3C99_010198
   Evidence: PMID 12663868, 16622704, 17404808

1422. MAR00770
   glucosylceramide pool [cytosol] ⇌ glucosylceramide pool [extracellular]
   Genes: V3C99_001404

1423. Endocytosis of Glucosylceramide (MAR12055)
   ATP [Golgi apparatus] + glucosylceramide pool [extracellular] + H2O [Golgi apparatus] → ADP [Golgi apparatus] + glucosylceramide pool [Golgi apparatus] + H+ [Golgi apparatus] + Pi [Golgi apparatus]

1424. MAR08146
   glucosylceramide pool [cytosol] ⇌ glucosylceramide pool [Golgi apparatus]
   Genes: V3C99_006383

1425. Vesicle Transport of Glucosylceramide from Golgi to Extracellular (MAR12054)
   glucosylceramide pool [Golgi apparatus] → glucosylceramide pool [extracellular]

1426. Endocytosis of Glucosylceramide (MAR12056)
   ATP [lysosome] + glucosylceramide pool [extracellular] + H2O [lysosome] → ADP [lysosome] + glucosylceramide pool [lysosome] + H+ [lysosome] + Pi [lysosome]

1427. MAR00769
   glucosylceramide pool [cytosol] ⇌ glucosylceramide pool [lysosome]

1428. MAR00782
   sphingosine-1-phosphate [cytosol] ⇌ sphingosine-1-phosphate [extracellular]

1429. MAR01086
   leukotriene E4 [cytosol] ⇌ leukotriene E4 [extracellular]
   Genes: V3C99_016859
   Evidence: PMID 12883891, 12856180, 11023036, 1554704, 18021224, 4553030, 793184, 8725559, 8781017, 12739169

1430. MAR03858
   D-lactate [extracellular] + H+ [extracellular] → D-lactate [cytosol] + H+ [cytosol]
   Genes: V3C99_014962

1431. MAR08513
   D-lactate [cytosol] + H+ [cytosol] ⇌ D-lactate [mitochondria] + H+ [mitochondria]
   Genes: V3C99_014962

1432. MAR03959
   O2- [cytosol] ⇌ O2- [extracellular]

1433. ATP phosphohydrolase (MAR03964)
   ATP + H2O → ADP + H+ + Pi  (cytosol)

1434. MAR04062
   pyridoxal [cytosol] ⇌ pyridoxal [extracellular]
   Evidence: PMID 14977409, 4469603

1435. MAR04063
   pyridoxal-phosphate [cytosol] ⇌ pyridoxal-phosphate [extracellular]
   Evidence: PMID 14977409

1436. MAR04249
   xanthurenate [cytosol] ⇌ xanthurenate [extracellular]
   Evidence: PMID 18124509, 6027578

1437. MAR04321
   fructose [cytosol] ⇌ fructose [extracellular]
   Genes: V3C99_007601 or V3C99_007931 or V3C99_013641 or V3C99_017719 or V3C99_017759
   Evidence: PMID 12750891

1438. MAR04432
   methylimidazoleacetic acid [cytosol] ⇌ methylimidazoleacetic acid [extracellular]

1439. MAR04847
   adenine [cytosol] ⇌ adenine [extracellular]
   Genes: V3C99_006581 or V3C99_006620
   Evidence: PMID 12838422, 168203, 3728675, 8438778, 12006583, 14747464, 16595656, 17187757, 17279066, 6778226, 7479738, 7419607, 1260500

1440. MAR04873
   NH3 [cytosol] ⇌ NH3 [extracellular]
   Genes: V3C99_016113
   Evidence: PMID 3888072

1441. MAR04882
   uracil [cytosol] ⇌ uracil [extracellular]
   Genes: V3C99_006581 or V3C99_006620
   Evidence: PMID 12838422, 168203, 3728675, 8438778, 12006583, 14747464, 16595656, 17187757, 17279066, 6778226, 7479738, 7419607, 1260500

1442. MAR04885
   H2O [cytosol] ⇌ H2O [extracellular]
   Genes: V3C99_013343 or V3C99_013863
   Evidence: PMID 3888072, 4684694

1443. MAR04896
   O2 [cytosol] ⇌ O2 [extracellular]

1444. MAR04910
   3 Na+ [extracellular] + Pi [extracellular] → 3 Na+ [cytosol] + Pi [cytosol]
   Genes: V3C99_015001 or V3C99_017762
   Evidence: PMID 12750889, 12759754, 12806205, 12811560

1445. MAR04912
   2 Na+ [extracellular] + Pi [extracellular] → 2 Na+ [cytosol] + Pi [cytosol]
   Genes: V3C99_015001 or V3C99_017762

1446. MAR04919
   CO2 [cytosol] ⇌ CO2 [extracellular]
   Evidence: PMID 3888072, 911815

1447. MAR04948
   acetaldehyde [cytosol] ⇌ acetaldehyde [extracellular]

1448. MAR04949
   urea [cytosol] ⇌ urea [extracellular]
   Genes: V3C99_013343
   Evidence: PMID 10505683, 10747366, 11546670, 12571750, 12856182, 8514890, 9124577

1449. MAR04969
   nicotinamide [cytosol] ⇌ nicotinamide [extracellular]
   Evidence: PMID 17928533

1450. MAR04980
   thymine [cytosol] ⇌ thymine [extracellular]
   Genes: V3C99_006581 or V3C99_006620
   Evidence: PMID 12838422, 168203, 3728675, 8438778, 12006583, 14747464, 16595656, 17187757, 17279066, 6778226, 7479738, 7419607, 1260500

1451. MAR04982
   sarcosine [cytosol] ⇌ sarcosine [extracellular]
   Evidence: PMID 11004451, 4684694, 5096515, 7388024

1452. MAR04985
   guanine [cytosol] ⇌ guanine [extracellular]
   Genes: V3C99_006581 or V3C99_006620
   Evidence: PMID 12838422, 168203, 3728675, 8438778, 12006583, 14747464, 16595656, 17187757, 17279066, 6778226, 7479738, 7419607, 1260500

1453. MAR04990
   H2S [cytosol] ⇌ H2S [extracellular]

1454. MAR04993
   pyridoxine [cytosol] ⇌ pyridoxine [extracellular]
   Evidence: PMID 14977409

1455. MAR04996
   glucosamine [extracellular] → glucosamine [cytosol]
   Genes: V3C99_013641
   Evidence: PMID 12750891

1456. MAR05000
   ethanol [cytosol] ⇌ ethanol [extracellular]

1457. MAR05002
   ribitol [cytosol] ⇌ ribitol [extracellular]
   Evidence: PMID 15234337

1458. MAR05009
   NO [cytosol] ⇌ NO [extracellular]

1459. MAR05010
   pyridoxamine [cytosol] ⇌ pyridoxamine [extracellular]
   Evidence: PMID 14977409

1460. MAR05011
   methylglyoxal [cytosol] ⇌ methylglyoxal [extracellular]

1461. MAR05020
   D-3-amino-isobutanoate [cytosol] → D-3-amino-isobutanoate [extracellular]

1462. MAR05023
   NH4+ [cytosol] ⇌ NH4+ [extracellular]
   Genes: V3C99_016113

1463. MAR05198
   albumin [cytosol] ⇌ albumin [extracellular]
   Evidence: PMID 15843442, 2396980, 3578517, 9160046

1464. MAR05197
   albumin [extracellular] → albumin [lysosome]
   Evidence: PMID 15843442, 2396980, 3578517, 9160046

1465. MAR05200
   antichymotrypsin [cytosol] ⇌ antichymotrypsin [extracellular]

1466. MAR05199
   antichymotrypsin [extracellular] → antichymotrypsin [lysosome]

1467. MAR05202
   antitrypsin [cytosol] ⇌ antitrypsin [extracellular]
   Evidence: PMID 12023832, 15843442, 2396980, 3578517, 7544533, 9160046

1468. MAR05201
   antitrypsin [extracellular] → antitrypsin [lysosome]
   Evidence: PMID 12023832, 15843442, 2396980, 3578517, 7544533, 9160046

1469. MAR05206
   apoA1 [cytosol] ⇌ apoA1 [extracellular]
   Evidence: PMID 15976321, 16680030

1470. MAR05204
   apoA1 [extracellular] → apoA1 [lysosome]
   Evidence: PMID 12006608

1471. MAR05213
   fibrinogen [cytosol] ⇌ fibrinogen [extracellular]
   Evidence: PMID 10766195, 11460506, 18676163, 2695254

1472. MAR05212
   fibrinogen [extracellular] → fibrinogen [lysosome]
   Evidence: PMID 10766195, 11460506, 18676163, 2695254

1473. MAR05215
   haptoglobin [cytosol] ⇌ haptoglobin [extracellular]

1474. MAR05214
   haptoglobin [extracellular] → haptoglobin [lysosome]

1475. MAR05216
   plasminogen [cytosol] ⇌ plasminogen [extracellular]

1476. MAR05217
   plasminogen [extracellular] → plasminogen [lysosome]

1477. MAR05219
   prothrombin [cytosol] ⇌ prothrombin [extracellular]

1478. MAR05218
   prothrombin [extracellular] → prothrombin [lysosome]

1479. MAR05221
   [apotransferin] [cytosol] ⇌ [apotransferin] [extracellular]

1480. MAR05220
   [apotransferin] [extracellular] → [apotransferin] [lysosome]

1481. MAR05231
   LPL [cytosol] ⇌ LPL [extracellular]

1482. MAR05232
   HDL remnant [extracellular] → HDL remnant [lysosome]

1483. MAR05236
   HDL [endoplasmic reticulum] → HDL [extracellular]

1484. MAR05237
   LDL remnant [extracellular] → LDL remnant [lysosome]

1485. MAR05240
   LDL [endoplasmic reticulum] → LDL [extracellular]

1486. MAR05246
   chylomicron remnant [extracellular] → chylomicron remnant [lysosome]
   Genes: V3C99_013531

1487. MAR05296
   methanol [cytosol] ⇌ methanol [extracellular]

1488. MAR05303
   ATP [cytosol] ⇌ ATP [extracellular]
   Evidence: PMID 10913128, 11147574, 11557556, 12269403, 14613890, 15210701, 15958381, 17124168, 179827, 18697206, 3031070, 3244197, 9305892

1489. MAR05429
   ATP [cytosol] + H2O [cytosol] + 2 K+ [extracellular] + 3 Na+ [cytosol] → ADP [cytosol] + H+ [cytosol] + 2 K+ [cytosol] + 3 Na+ [extracellular] + Pi [cytosol]
   Genes: V3C99_015570 and V3C99_017689
   Evidence: PMID 2835623, 6258180

1490. MAR05430
   H+ [cytosol] + Na+ [extracellular] → H+ [extracellular] + Na+ [cytosol]
   Genes: V3C99_009975 or V3C99_011916 or V3C99_017331

1491. MAR05440
   bilirubin [extracellular] → bilirubin [cytosol]
   Evidence: PMID 12883891, 12856180, 11023036, 1554704, 18021224, 4553030, 793184, 8725559, 8781017, 12739169

1492. MAR05442
   ATP [cytosol] + GSH [cytosol] + H2O [cytosol] → ADP [cytosol] + GSH [extracellular] + H+ [cytosol] + Pi [cytosol]
   Genes: V3C99_019165

1493. MAR05443
   ATP [cytosol] + glutathionyl-leukotriene C4 [cytosol] + H2O [cytosol] → ADP [cytosol] + glutathionyl-leukotriene C4 [extracellular] + H+ [cytosol] + Pi [cytosol]
   Genes: V3C99_019165

1494. MAR05444
   ATP [cytosol] + H2O [cytosol] + S-glutathionyl-2-4-dinitrobenzene [cytosol] → ADP [cytosol] + H+ [cytosol] + Pi [cytosol] + S-glutathionyl-2-4-dinitrobenzene [extracellular]
   Genes: V3C99_019165

1495. MAR05445
   ATP [cytosol] + H2O [cytosol] + S-glutathionyl-ethacrynic acid [cytosol] → ADP [cytosol] + H+ [cytosol] + Pi [cytosol] + S-glutathionyl-ethacrynic acid [extracellular]
   Genes: V3C99_019165

1496. MAR05993
   citrate [extracellular] + H+ [extracellular] → citrate [cytosol] + H+ [cytosol]

1497. MAR05996
   citrate [extracellular] + 3 Na+ [extracellular] → citrate [cytosol] + 3 Na+ [cytosol]
   Genes: V3C99_007156
   Evidence: PMID 12739168, 12915942

1498. MAR06246
   prostaglandin E2 [extracellular] → prostaglandin E2 [cytosol]
   Genes: V3C99_005356
   Evidence: PMID 12883891, 12856180, 11023036, 1554704, 18021224, 4553030, 793184, 8725559, 8781017, 12739169

1499. MAR06247
   prostaglandin F2alpha [extracellular] → prostaglandin F2alpha [cytosol]
   Genes: V3C99_005356
   Evidence: PMID 12883891, 12856180, 11023036, 1554704, 18021224, 4553030, 793184, 8725559, 8781017, 12739169

1500. MAR06250
   bilirubin-bisglucuronoside [cytosol] ⇌ bilirubin-bisglucuronoside [extracellular]
   Genes: V3C99_016859
   Evidence: PMID 12883891, 12856180, 11023036, 1554704, 18021224, 4553030, 793184, 8725559, 8781017, 12739169

1501. MAR06251
   LTD4 [cytosol] ⇌ LTD4 [extracellular]
   Evidence: PMID 12883891, 12856180, 11023036, 1554704, 18021224, 4553030, 793184, 8725559, 8781017, 12739169

1502. MAR06253
   thromboxane B2 [cytosol] ⇌ thromboxane B2 [extracellular]
   Genes: V3C99_016859
   Evidence: PMID 12883891, 12856180, 11023036, 1554704, 18021224, 4553030, 793184, 8725559, 8781017, 12739169

1503. MAR06254
   leukotriene A4 [cytosol] ⇌ leukotriene A4 [extracellular]
   Genes: V3C99_016859
   Evidence: PMID 12883891, 12856180, 11023036, 1554704, 18021224, 4553030, 793184, 8725559, 8781017, 12739169

1504. MAR06255
   leukotriene B4 [cytosol] ⇌ leukotriene B4 [extracellular]
   Genes: V3C99_016859
   Evidence: PMID 12883891, 12856180, 11023036, 1554704, 18021224, 4553030, 793184, 8725559, 8781017, 12739169

1505. MAR06256
   leukotriene F4 [cytosol] ⇌ leukotriene F4 [extracellular]
   Genes: V3C99_016859
   Evidence: PMID 12883891, 12856180, 11023036, 1554704, 18021224, 4553030, 793184, 8725559, 8781017, 12739169

1506. MAR06259
   prostaglandin A1 [cytosol] ⇌ prostaglandin A1 [extracellular]
   Genes: V3C99_016859
   Evidence: PMID 12883891, 12856180, 11023036, 1554704, 18021224, 4553030, 793184, 8725559, 8781017, 12739169

1507. MAR06261
   prostaglandin B1 [cytosol] ⇌ prostaglandin B1 [extracellular]
   Genes: V3C99_016859
   Evidence: PMID 12883891, 12856180, 11023036, 1554704, 18021224, 4553030, 793184, 8725559, 8781017, 12739169

1508. MAR06262
   prostaglandin B2 [cytosol] ⇌ prostaglandin B2 [extracellular]
   Genes: V3C99_016859
   Evidence: PMID 12883891, 12856180, 11023036, 1554704, 18021224, 4553030, 793184, 8725559, 8781017, 12739169

1509. MAR06263
   prostaglandin C1 [cytosol] ⇌ prostaglandin C1 [extracellular]
   Genes: V3C99_016859
   Evidence: PMID 12883891, 12856180, 11023036, 1554704, 18021224, 4553030, 793184, 8725559, 8781017, 12739169

1510. MAR06264
   prostaglandin C2 [cytosol] ⇌ prostaglandin C2 [extracellular]
   Genes: V3C99_016859
   Evidence: PMID 12883891, 12856180, 11023036, 1554704, 18021224, 4553030, 793184, 8725559, 8781017, 12739169

1511. MAR06265
   prostaglandin D1 [cytosol] ⇌ prostaglandin D1 [extracellular]
   Genes: V3C99_016859
   Evidence: PMID 12883891, 12856180, 11023036, 1554704, 18021224, 4553030, 793184, 8725559, 8781017, 12739169

1512. MAR06267
   prostaglandin D3 [cytosol] ⇌ prostaglandin D3 [extracellular]
   Genes: V3C99_016859
   Evidence: PMID 12883891, 12856180, 11023036, 1554704, 18021224, 4553030, 793184, 8725559, 8781017, 12739169

1513. MAR06270
   prostaglandin F1alpha [cytosol] ⇌ prostaglandin F1alpha [extracellular]
   Genes: V3C99_016859
   Evidence: PMID 12883891, 12856180, 11023036, 1554704, 18021224, 4553030, 793184, 8725559, 8781017, 12739169

1514. MAR06271
   prostaglandin F2beta [cytosol] ⇌ prostaglandin F2beta [extracellular]
   Genes: V3C99_016859
   Evidence: PMID 12883891, 12856180, 11023036, 1554704, 18021224, 4553030, 793184, 8725559, 8781017, 12739169

1515. MAR06272
   prostaglandin G2 [cytosol] ⇌ prostaglandin G2 [extracellular]
   Genes: V3C99_016859
   Evidence: PMID 12883891, 12856180, 11023036, 1554704, 18021224, 4553030, 793184, 8725559, 8781017, 12739169

1516. MAR06273
   prostaglandin H2 [cytosol] ⇌ prostaglandin H2 [extracellular]
   Genes: V3C99_016859
   Evidence: PMID 12883891, 12856180, 11023036, 1554704, 18021224, 4553030, 793184, 8725559, 8781017, 12739169

1517. MAR06424
   alpha-tocotrienol [cytosol] ⇌ alpha-tocotrienol [extracellular]

1518. MAR06439
   gamma-tocotrienol [extracellular] → gamma-tocotrienol [cytosol]